Pathway: Pentose phosphate pathway - Winkia neuii subsp. anitrata
KEGG pathway wne00030
Organism: Winkia neuii subsp. anitrata (Prokaryotes > Bacteria > Actinomycetota > Winkia)
Genes are placed on KEGG's reference pathway by orthology. The organism may not use every step.
Only part of this genome's gene assignments is listed here.
Class: Metabolism > Carbohydrate metabolism

[Pentose phosphate pathway, non-oxidative phase, fructose-6P => ribose-5P (module M00007, complete in this genome)]
1) D-Fructose 6-phosphate + D-Glyceraldehyde 3-phosphate <=> D-Erythrose 4-phosphate + D-Xylulose 5-phosphate (R01067, EC 2.2.1.1). Catalysed by transketolase: tkt (PIG85_06015).
2) D-Erythrose 4-phosphate + D-Fructose 6-phosphate <=> Sedoheptulose 7-phosphate + D-Glyceraldehyde 3-phosphate. Sedoheptulose 7-phosphate + D-Glyceraldehyde 3-phosphate <=> D-Erythrose 4-phosphate + D-Fructose 6-phosphate (R08575, EC 2.2.1.2). Catalysed by transaldolase: tal (PIG85_00880).
3) Sedoheptulose 7-phosphate + D-Glyceraldehyde 3-phosphate <=> D-Ribose 5-phosphate + D-Xylulose 5-phosphate (R01641, EC 2.2.1.1). Catalysed by transketolase: tkt.
4) D-Xylulose 5-phosphate <=> D-Ribulose 5-phosphate. D-Ribulose 5-phosphate <=> D-Xylulose 5-phosphate (R01529, EC 5.1.3.1). Catalysed by ribulose-phosphate 3-epimerase: rpe (PIG85_05510).
5) D-Ribulose 5-phosphate <=> D-Ribose 5-phosphate. D-Ribose 5-phosphate <=> D-Ribulose 5-phosphate (R01056, EC 5.3.1.6). Catalysed by ribose 5-phosphate isomerase B: PIG85_03815, PIG85_07160.

[Pentose phosphate pathway (Pentose phosphate cycle) (module M00004, partly present)]
1) beta-D-Glucose 6-phosphate => D-Glucono-1,5-lactone 6-phosphate. beta-D-Glucose 6-phosphate + NADP+ <=> D-Glucono-1,5-lactone 6-phosphate + NADPH + H+ (R02736, EC 1.1.1.363, 1.1.1.49). Catalysed by glucose-6-phosphate 1-dehydrogenase: zwf (PIG85_06020). Alternatively: beta-D-Glucose 6-phosphate + NAD+ <=> D-Glucono-1,5-lactone 6-phosphate + NADH + H+ (R10907, EC 1.1.1.363). Catalysed by glucose-6-phosphate 1-dehydrogenase: zwf.
2) D-Glucono-1,5-lactone 6-phosphate => 6-Phospho-D-gluconate. Reaction R02035.
3) 6-Phospho-D-gluconate => D-Ribulose 5-phosphate. 6-Phospho-D-gluconate + NADP+ <=> D-Ribulose 5-phosphate + CO2 + NADPH + H+ (R01528, EC 1.1.1.44). Catalysed by 6-phosphogluconate dehydrogenase: gndA (PIG85_00310). Alternatively: 6-Phospho-D-gluconate + NAD+ <=> D-Ribulose 5-phosphate + CO2 + NADH + H+ (R10221, EC 1.1.1.343). Catalysed by 6-phosphogluconate dehydrogenase: gndA.
4) D-Ribulose 5-phosphate <=> D-Xylulose 5-phosphate. Reaction R01529 (rpe), as in step 4 of module M00007.
5) From the product of step 3: D-Ribulose 5-phosphate <=> D-Ribose 5-phosphate. Reaction R01056 (PIG85_03815, PIG85_07160), as in step 5 of module M00007.
6) D-Ribose 5-phosphate + D-Xylulose 5-phosphate <=> Sedoheptulose 7-phosphate + D-Glyceraldehyde 3-phosphate. Reaction R01641 (tkt), as in step 3 of module M00007.
7) Sedoheptulose 7-phosphate + D-Glyceraldehyde 3-phosphate <=> D-Erythrose 4-phosphate + D-Fructose 6-phosphate. Reaction R08575 (tal), as in step 2 of module M00007.
8) D-Erythrose 4-phosphate + D-Xylulose 5-phosphate <=> D-Fructose 6-phosphate + D-Glyceraldehyde 3-phosphate. Reaction R01067 (tkt), as in step 1 of module M00007.
9) D-Fructose 6-phosphate <=> alpha-D-Glucose 6-phosphate. alpha-D-Glucose 6-phosphate <=> D-Fructose 6-phosphate (R13199, EC 5.3.1.9). Catalysed by glucose-6-phosphate isomerase: pgi (PIG85_03280).
10) alpha-D-Glucose 6-phosphate <=> beta-D-Glucose 6-phosphate (R02739, EC 5.3.1.9). Catalysed by glucose-6-phosphate isomerase: pgi.

[Formaldehyde assimilation, ribulose monophosphate pathway (module M00345, partly present)]
1) D-Ribulose 5-phosphate + Formaldehyde <=> D-arabino-Hex-3-ulose 6-phosphate. Reaction R05338.
2) D-arabino-Hex-3-ulose 6-phosphate <=> D-Fructose 6-phosphate. Reaction R05339.
3) D-Fructose 6-phosphate => D-Fructose 1,6-bisphosphate. ATP + D-Fructose 6-phosphate <=> ADP + D-Fructose 1,6-bisphosphate (R00756, EC 2.7.1.11). Catalysed by 6-phosphofructokinase 1: PIG85_03275; ATP-dependent phosphofructokinase / diphosphate-dependent phosphofructokinase: PIG85_03025.
4) D-Fructose 1,6-bisphosphate <=> D-Glyceraldehyde 3-phosphate. D-Fructose 1,6-bisphosphate <=> Glycerone phosphate + D-Glyceraldehyde 3-phosphate (R01068, EC 4.1.2.13). Catalysed by fructose-bisphosphate aldolase, class II: fbaA (PIG85_02115), PIG85_02160.

[Further reactions]
- D-Ribose 5-phosphate <=> 5-Phospho-alpha-D-ribose 1-diphosphate. ATP + D-Ribose 5-phosphate <=> AMP + 5-Phospho-alpha-D-ribose 1-diphosphate (R01049, EC 2.7.6.1). Catalysed by ribose-phosphate pyrophosphokinase: PIG85_08140.
- D-Fructose 6-phosphate <=> D-Fructose 1,6-bisphosphate. Diphosphate + D-Fructose 6-phosphate <=> Orthophosphate + D-Fructose 1,6-bisphosphate (R00764, EC 2.7.1.90). Catalysed by diphosphate-dependent phosphofructokinase: PIG85_05300; ATP-dependent phosphofructokinase / diphosphate-dependent phosphofructokinase: PIG85_03025.
- alpha-D-Glucose 6-phosphate <=> beta-D-Fructose 6-phosphate (R02740, EC 5.3.1.9). Catalysed by glucose-6-phosphate isomerase: pgi.
- D-Gluconic acid => 6-Phospho-D-gluconate. ATP + D-Gluconic acid <=> ADP + 6-Phospho-D-gluconate (R01737, EC 2.7.1.12). Catalysed by gluconokinase: PIG85_03045.
- D-Ribose <=> D-Ribose 5-phosphate. ATP + D-Ribose <=> ADP + D-Ribose 5-phosphate (R01051, EC 2.7.1.15). Catalysed by ribokinase: PIG85_01045.
- alpha-D-Ribose 1-phosphate <=> D-Ribose 5-phosphate (R01057, EC 5.4.2.2). Catalysed by phosphoglucomutase: pgm (PIG85_09275).
- 2-Deoxy-D-ribose 5-phosphate <=> D-Glyceraldehyde 3-phosphate. 2-Deoxy-D-ribose 5-phosphate <=> D-Glyceraldehyde 3-phosphate + Acetaldehyde (R01066, EC 4.1.2.4). Catalysed by deoxyribose-phosphate aldolase: deoC (PIG85_09995).
- Deoxyribose <=> 2-Deoxy-D-ribose 5-phosphate. 2-Deoxy-D-ribose 5-phosphate + ADP <=> Deoxyribose + ATP (R02750, EC 2.7.1.15). Catalysed by ribokinase: PIG85_01045.

[Modules complete in this genome]
- PRPP biosynthesis, ribose-5P => PRPP (M00005)
- Pentose phosphate pathway, non-oxidative phase, fructose-6P => ribose-5P (M00007)
